# Biosynthesis of unsaturated fatty acids - Acinetobacter sp. BHS4
KEGG pathway acie01040
Organism: Acinetobacter sp. BHS4 (Prokaryotes > Bacteria > other Gammaproteobacteria > Acinetobacter)
The steps and any description are KEGG's general ones. This genome's genes are matched to them by orthology.
Class: Metabolism > Lipid metabolism

Reactions:
* Palmitoyl-CoA => Hexadecanoic acid. Palmitoyl-CoA + H2O <=> CoA + Hexadecanoic acid (R01274, EC 3.1.2.2, 3.1.2.20, 3.1.2.-). Catalysed by acyl-CoA thioesterase I: KIP84_13570; acyl-CoA thioesterase II: KIP84_02145; acyl-CoA thioesterase: KIP84_02775.
* Stearoyl-CoA => Oleoyl-CoA. Stearoyl-CoA + 2 Ferrocytochrome b5 + Oxygen + 2 H+ <=> Oleoyl-CoA + 2 Ferricytochrome b5 + 2 H2O (R02222, EC 1.14.19.1). Catalysed by stearoyl-CoA desaturase (Delta-9 desaturase): KIP84_03025, KIP84_06210.
* Links Stearoyl-CoA and Oleoyl-CoA. Stearoyl-CoA + NADPH + H+ + Oxygen <=> Oleoyl-CoA + NADP+ + 2 H2O (R12048, EC 1.14.19.-). Catalysed by NADPH-dependent stearoyl-CoA 9-desaturase: KIP84_05115, KIP84_18360; stearoyl-CoA 9-desaturase NADPH oxidoreductase: KIP84_05110, KIP84_18365.
* Palmitoyl-CoA => Palmitoleoyl-CoA. Palmitoyl-CoA + 2 Ferrocytochrome b5 + Oxygen + 2 H+ <=> Palmitoleoyl-CoA + 2 Ferricytochrome b5 + 2 H2O (R12173, EC 1.14.19.1). Catalysed by stearoyl-CoA desaturase (Delta-9 desaturase): KIP84_03025, KIP84_06210.
